AMP biosynthesis via de novo pathway in Salpingoeca rosetta

Class: Purine metabolism. Proteins placed by automatic annotation (unreviewed entries).

Sub-pathway: AMP from IMP
Step 1 of 2: adenylosuccinate synthase (EC 6.3.4.4). Genes: PTSG_11717 (F2U073)
  IMP + L-aspartate + GTP = N(6)-(1,2-dicarboxyethyl)-AMP + GDP + phosphate + 2 H(+) [RHEA:15753]
Step 2 of 2: adenylosuccinate lyase (EC 4.3.2.2). Genes: PTSG_06884 (F2UF30)
  N(6)-(1,2-dicarboxyethyl)-AMP = fumarate + AMP [RHEA:16853]
  (2S)-2-[5-amino-1-(5-phospho-beta-D-ribosyl)imidazole-4-carboxamido]succinate = 5-amino-1-(5-phospho-beta-D-ribosyl)imidazole-4-carboxamide + fumarate [RHEA:23920]
